# Bacterial invasion of epithelial cells - Diprion similis
KEGG pathway dsm05100
Organism: Diprion similis (Eukaryotes > Animals > Insects > Hymenoptera)
Projected from a reference pathway through KEGG orthologs, so not all of it need apply to this organism.
Class: Human Diseases > Infectious disease: bacterial

[Interactions and regulation (reference wiring, genes placed by orthology)]
  124405217 [CTNNB1] is linked to alpha-Cat (relation type not given).
  mys/124405055 [ITGB1] activates Ilk.
  Ilk phosphorylates Pax.
  Pax activates Arp1 group (Arp1, 124409774 [ACTB_G1], 124416767 [ACTB_G1], 124416781 [ACTB_G1], 124416791 [ACTB_G1]).
  Pi3K21B/Pi3K92E activates 124409838 [CDC42].
  124409838 [CDC42] activates 124411670 [WASL].
  124411670 [WASL] activates Arp2 group (Arp2, Arp3, Arpc5, Arpc4, Arpc3A, Arpc1).
  Arp2 group activates Arp1 group.
  Crk activates mbc.
  mbc activates Mtl/Rac1/124405083 [RAC1].
  Ced-12/124406744 [ELMO1] activates mbc.
  Rho1 activates Arp1 group.

[Genes]
  124405217: armadillo segment polarity protein isoform X1 [K02105]
  alpha-Cat (124412900): catenin alpha isoform X1 [K05691]
  Pi3K21B (124410830): phosphatidylinositol 3-kinase regulatory subunit alpha isoform X1 [K02649]
  Pi3K92E (124408161): phosphatidylinositol 4,5-bisphosphate 3-kinase catalytic subunit delta isoform [K00922; EC 2.7.1.153]
  Crk (124411904): adapter molecule Crk [K04438]
  mbc (124414253): dedicator of cytokinesis protein 1 isoform X1 [K13708]
  124409838: cdc42 homolog [K04393]
  124405083: ras-like GTP-binding protein RhoL isoform X1 [K04392]
  Mtl (124405288): ras-related C3 botulinum toxin substrate 1 [K04392]
  Rac1 (124406613): ras-related protein Rac1 [K04392]
  124411670: neural Wiskott-Aldrich syndrome protein-like [K23612]
  Arp2 (124414564): actin-related protein 2 isoform X1 [K17260]
  Arp3 (124405006): actin-related protein 3 isoform X1 [K18584]
  Arpc1 (124413546): actin-related protein 2/3 complex subunit 1A-B isoform X1 [K05757]
  Arpc3A (124416777): actin-related protein 2/3 complex subunit 3 [K05756]
  Arpc4 (124412011): actin-related protein 2/3 complex subunit 4 [K05755]
  Arpc5 (124405256): actin-related protein 2/3 complex subunit 5 [K05754]
  Arp1 (124404274): actin-5C [K05692]
  124409774: actin-5C-like [K05692]
  124416767: actin-5, muscle-specific isoform X1 [K05692]
  124416781: actin-5, muscle-specific [K05692]
  124416791: actin, muscle [K05692]
  Septin1 (124406790): septin-1 isoform X1 [K16942]
  Septin2 (124412481): septin-2 isoform X1 [K16939]
  Cbl (124411491): E3 ubiquitin-protein ligase CBL-B isoform X1 [K04707; EC 2.3.2.27]
  Shc (124415044): SHC-transforming protein 1 [K06279]
  shi (124407353): dynamin isoform X1 [K01528; EC 3.6.5.5]
  Chc (124407319): clathrin heavy chain [K04646]
  Src64B (124409912): tyrosine-protein kinase Src64B isoform X1 [K05704; EC 2.7.10.2]
  Pax (124410641): leupaxin isoform X1 [K05760]
  124405055: integrin beta-PS-like [K05719]
  mys (124405433): integrin beta-PS [K05719]
  Ilk (124414010): integrin-linked protein kinase [K06272; EC 2.7.11.1]
  PolZ2 (124412161): mitotic spindle assembly checkpoint protein MAD2B [K13728]
  Ced-12 (124406732): engulfment and cell motility protein 1 isoform X1 [K12366]
  124406744: engulfment and cell motility protein 1-like [K12366]
  Rho1 (124411824): ras-like GTP-binding protein Rho1 isoform X1 [K04513]
